AGORA2 Enterococcus asini ATCC 700915: Cholesterol metabolism
Organism: Enterococcus asini ATCC 700915
3 reactions and 3 genes.

1. Dimethylallyltranstransferase, EC 2.5.1.1
   Dimethylallyl diphosphate + Isopentenyl diphosphate => Geranyl diphosphate + Diphosphate  (cytosol)
   Genes: g.30358.CDS.1682 and unknown genes

2. Geranyltranstransferase, EC 2.5.1.10
   Geranyl diphosphate + Isopentenyl diphosphate => Farnesyl diphosphate + Diphosphate  (cytosol)
   Genes: g.30358.CDS.1682 and unknown genes

3. Farnesyltranstransferase, EC 2.5.1.29
   Farnesyl diphosphate + Isopentenyl diphosphate => 2-trans,6-trans,10-trans-geranylgeranyl diphosphate(3-) + Diphosphate  (cytosol)
   Genes: g.30358.CDS.24 or g.30358.CDS.91